Gluconeogenesis in Algibacter luteus

Class: Carbohydrate biosynthesis. Proteins placed by automatic annotation (unreviewed entries).

Member: glucose-6-phosphate isomerase (EC 5.3.1.9). Genes: pgi (SAMN05216261_0725, A0A1M6B140)
  alpha-D-glucose 6-phosphate = beta-D-fructose 6-phosphate [RHEA:11816]
Member: triose-phosphate isomerase (EC 5.3.1.1). Genes: tpiA (SAMN05216261_2558, A0A1M6FYG4)
  D-glyceraldehyde 3-phosphate = dihydroxyacetone phosphate [RHEA:18585]
Member: phosphoenolpyruvate carboxykinase (ATP) (EC 4.1.1.49). Genes: pckA (SAMN05216261_0607, A0A1M6ATD8)
  oxaloacetate + ATP = phosphoenolpyruvate + ADP + CO2 [RHEA:18617]
